# Phosphotransferase system (PTS) - Desulfofundulus kuznetsovii
KEGG pathway dku02060
Organism: Desulfofundulus kuznetsovii (Prokaryotes > Bacteria > Clostridia > Desulfofundulus)
The steps and any description are KEGG's general ones. This genome's genes are matched to them by orthology.
Class: Environmental Information Processing > Membrane transport

Genes
- Desku_0361: phosphoenolpyruvate-protein phosphotransferase [K08483; EC 2.7.3.9]
